Organism: Amborella trichopoda. PlantSEED functional roles with their genes and reactions; genes were assigned by protein similarity to curated Arabidopsis enzymes.

UDP-glucose:sinapate glucosyltransferase (EC 2.4.1.120)
  genes: evm_27.model.AmTr_v1.0_scaffold00047.180
  UDP-glucose + Sinapate <=> UDP + 1-O-Sinapoyl-beta-D-glucose

PlantSEED subsystem: Sinapate ester biosynthesis.
Class: Specialized metabolism
MetaCyc pathways covered: sinapate ester biosynthesis